A KEGG organism pathway
Organism: Terriglobus albidus (Prokaryotes > Bacteria > Acidobacteriota > Terriglobus)
Projected from a reference pathway through KEGG orthologs, so not all of it need apply to this organism.

## Reaction sequence 1
1. L-Ornithine <=> L-Glutamate 5-semialdehyde. L-Ornithine + 2-Oxoglutarate <=> L-Glutamate 5-semialdehyde + L-Glutamate (R00667, EC 2.6.1.13). Catalysed by ornithine--oxo-acid transaminase: rocD (FTW19_07980).
2. L-Glutamate 5-semialdehyde <=> (S)-1-Pyrroline-5-carboxylate. L-Glutamate 5-semialdehyde <=> (S)-1-Pyrroline-5-carboxylate + H2O (R03314). Non-enzymatic.
3. (S)-1-Pyrroline-5-carboxylate <=> L-Proline. L-Proline + NAD+ <=> (S)-1-Pyrroline-5-carboxylate + NADH + H+ (R01248, EC 1.5.1.2). Catalysed by pyrroline-5-carboxylate reductase: proC (FTW19_14025), FTW19_22895. Alternatively: L-Proline + NADP+ <=> (S)-1-Pyrroline-5-carboxylate + NADPH + H+ (R01251, EC 1.5.1.2). Catalysed by pyrroline-5-carboxylate reductase: proC, FTW19_22895.
4. L-Proline => (S)-1-Pyrroline-5-carboxylate. L-Proline + Quinone <=> (S)-1-Pyrroline-5-carboxylate + Hydroquinone (R01253, EC 1.5.5.2). Catalysed by proline dehydrogenase: FTW19_13130.

## Reaction sequence 2 (genes listed for only part of it)
1. L-Arginine => Agmatine. L-Arginine <=> Agmatine + CO2 (R00566, EC 4.1.1.19). Catalysed by arginine decarboxylase: FTW19_25325.
2. Agmatine => Putrescine. Reaction R01157. No gene is listed for this step.
3. New starting compound: S-Adenosyl-L-methionine => S-Adenosylmethioninamine. Reaction R00178. No gene is listed for this step.
4. S-Adenosylmethioninamine + Putrescine => Spermidine. S-Adenosylmethioninamine + Putrescine <=> 5'-Methylthioadenosine + Spermidine (R01920, EC 2.5.1.16). Catalysed by spermidine synthase: FTW19_15050.

## Further reactions
  N-Acetylputrescine => N4-Acetylaminobutanal. N-Acetylputrescine + H2O + Oxygen <=> N4-Acetylaminobutanal + Ammonia + Hydrogen peroxide (R04025, EC 1.4.3.4). Catalysed by monoamine oxidase: FTW19_00595, FTW19_20700.
  L-Glutamate 5-semialdehyde => L-Glutamate. L-Glutamate 5-semialdehyde + NADP+ + H2O <=> L-Glutamate + NADPH + H+ (R13148, EC 1.2.1.88). Catalysed by 1-pyrroline-5-carboxylate dehydrogenase: pruA (FTW19_07540).
  L-Arginine => L-Ornithine. L-Arginine + 2 H2O <=> L-Ornithine + CO2 + 2 Ammonia (R13308, EC 3.5.3.27). Catalysed by arginine dihydrolase: FTW19_07985.
  4-Guanidinobutanamide => 4-Guanidinobutanoate. 4-Guanidinobutanamide + H2O <=> 4-Guanidinobutanoate + Ammonia (R03180, EC 3.5.1.4). Catalysed by amidase: FTW19_25225.
  Agmatine => N-Carbamoylputrescine. Agmatine + H2O <=> N-Carbamoylputrescine + Ammonia (R01416, EC 3.5.3.12). Catalysed by agmatine deiminase: FTW19_18385.
  N-Carbamoylputrescine => Putrescine. N-Carbamoylputrescine + H2O <=> Putrescine + CO2 + Ammonia (R01152, EC 3.5.1.53). Catalysed by N-carbamoylputrescine amidase: FTW19_18380.
  Creatinine <=> Creatine. Creatinine + H2O <=> Creatine (R01884, EC 3.5.2.10). Catalysed by creatinine amidohydrolase: FTW19_07900.
  N-Methylhydantoin <=> N-Carbamoylsarcosine. ATP + N-Methylhydantoin + 2 H2O <=> ADP + Orthophosphate + N-Carbamoylsarcosine (R03187, EC 3.5.2.14). Catalysed by N-methylhydantoinase A: FTW19_01125; N-methylhydantoinase B: FTW19_01130.
  L-Glutamate 5-semialdehyde => L-Glutamate. L-Glutamate 5-semialdehyde + NAD+ + H2O <=> L-Glutamate + NADH + H+ (R00245, EC 1.2.1.88). Catalysed by 1-pyrroline-5-carboxylate dehydrogenase: pruA.
  (S)-1-Pyrroline-5-carboxylate => L-Glutamate. (S)-1-Pyrroline-5-carboxylate + NAD+ + 2 H2O <=> L-Glutamate + NADH + H+ (R00707, EC 1.2.1.88). Catalysed by 1-pyrroline-5-carboxylate dehydrogenase: pruA.
  L-1-Pyrroline-3-hydroxy-5-carboxylate => Hydroxyproline. Hydroxyproline + NAD+ <=> L-1-Pyrroline-3-hydroxy-5-carboxylate + NADH + H+ (R03291, EC 1.5.1.2). Catalysed by pyrroline-5-carboxylate reductase: proC, FTW19_22895.
  L-1-Pyrroline-3-hydroxy-5-carboxylate => Hydroxyproline. Hydroxyproline + NADP+ <=> L-1-Pyrroline-3-hydroxy-5-carboxylate + NADPH + H+ (R03293, EC 1.5.1.2). Catalysed by pyrroline-5-carboxylate reductase: proC, FTW19_22895.
  L-4-Hydroxyglutamate semialdehyde => L-erythro-4-Hydroxyglutamate. L-erythro-4-Hydroxyglutamate + NADH + H+ <=> L-4-Hydroxyglutamate semialdehyde + NAD+ + H2O (R05051, EC 1.2.1.88). Catalysed by 1-pyrroline-5-carboxylate dehydrogenase: pruA.
  L-erythro-4-Hydroxyglutamate => (4R)-4-Hydroxy-2-oxoglutarate. L-erythro-4-Hydroxyglutamate + 2-Oxoglutarate <=> (4R)-4-Hydroxy-2-oxoglutarate + L-Glutamate (R05052, EC 2.6.1.1). Catalysed by aspartate aminotransferase: FTW19_19035.
  (4R)-4-Hydroxy-2-oxoglutarate => Glyoxylate + Pyruvate. (4R)-4-Hydroxy-2-oxoglutarate <=> Pyruvate + Glyoxylate (R00471, EC 4.1.3.16). Catalysed by 4-hydroxy-2-oxoglutarate aldolase: FTW19_14730.
  L-1-Pyrroline-3-hydroxy-5-carboxylate => L-erythro-4-Hydroxyglutamate. L-1-Pyrroline-3-hydroxy-5-carboxylate + NAD+ + 2 H2O <=> L-erythro-4-Hydroxyglutamate + NADH + H+ (R04444, EC 1.2.1.88). Catalysed by 1-pyrroline-5-carboxylate dehydrogenase: pruA.
  L-1-Pyrroline-3-hydroxy-5-carboxylate => L-erythro-4-Hydroxyglutamate. L-1-Pyrroline-3-hydroxy-5-carboxylate + NADP+ + 2 H2O <=> L-erythro-4-Hydroxyglutamate + NADPH + H+ (R04445, EC 1.2.1.88). Catalysed by 1-pyrroline-5-carboxylate dehydrogenase: pruA.

This pathway is Arginine and proline metabolism - Terriglobus albidus.
KEGG pathway talb00330
Class: Metabolism > Amino acid metabolism

## Modules complete in this genome
  Proline degradation, proline => glutamate (M00970)
  Proline metabolism (M00972)
